Mismatch repair - Phocoenobacter atlanticus
KEGG pathway patl03430
Organism: Phocoenobacter atlanticus (Prokaryotes > Bacteria > other Gammaproteobacteria > Phocoenobacter)
Derived from the reference map by orthology, which does not show that the pathway is active here.
Class: Genetic Information Processing > Replication and repair

DNA mismatch repair (MMR) is a highly conserved biological pathway that plays a key role in maintaining genomic stability. MMR corrects DNA mismatches generated during DNA replication, thereby preventing mutations from becoming permanent in dividing cells. MMR also suppresses homologous recombination and was recently shown to play a role in DNA damage signaling. Defects in MMR are associated with genome-wide instability, predisposition to certain types of cancer including HNPCC, resistance to certain chemotherapeutic agents, and abnormalities in meiosis and sterility in mammalian systems. The Escherichia coli MMR pathway has been extensively studied and is well characterized. In E. coli, the mismatch-activated MutS-MutL-ATP complex licenses MutH to incise the nearest unmethylated GATC sequence. UvrD and an exonuclease generate a gap. This gap is filled by pol III and DNA ligase. The GATC sites are then methylated by Dam. Several human MMR proteins have been identified based on their homology to E. coli MMR proteins. These include human homologs of MutS and MutL. Although E. coli MutS and MutL proteins are homodimers, human MutS and MutL homologs are heterodimers. The role of hemimethylated dGATC sites as a signal for strand discrimination is not conserved from E. coli to human. Human MMR is presumed to be nick-directed in vivo, and is thought to discriminate daughter and template strands using a strand-specific nick.

Genes
- mutS (KGI96_03930): DNA mismatch repair protein MutS [K03555]
- mutL (KGI96_10585): DNA mismatch repair endonuclease MutL [K03572]
- mutH (KGI96_01835): DNA mismatch repair endonuclease MutH [K03573]
- uvrD (KGI96_10225): DNA helicase II [K03657; EC 5.6.2.4]
- sbcB (KGI96_00585): exodeoxyribonuclease I [K01141; EC 3.1.11.1]
- xseA (KGI96_03705): exodeoxyribonuclease VII large subunit [K03601; EC 3.1.11.6]
- xseB (KGI96_03325): exodeoxyribonuclease VII small subunit [K03602; EC 3.1.11.6]
- recJ (KGI96_03095): single-stranded-DNA-specific exonuclease RecJ [K07462; EC 3.1.-.-]
- ssb (KGI96_00345): single-stranded DNA-binding protein [K03111]
- KGI96_05250: single-stranded DNA-binding protein [K03111]
- ssb (KGI96_06555): single-stranded DNA-binding protein [K03111]
- ssb (KGI96_07225): single-stranded DNA-binding protein [K03111]
- dnaE (KGI96_06160): DNA polymerase III subunit alpha [K02337; EC 2.7.7.7]
- dnaN (KGI96_10250): DNA polymerase III subunit beta [K02338; EC 2.7.7.7]
- dnaX (KGI96_02280): DNA polymerase III subunit gamma/tau [K02343; EC 2.7.7.7]
- holA (KGI96_01855): DNA polymerase III subunit delta [K02340; EC 2.7.7.7]
- KGI96_10880: DNA polymerase III subunit delta' [K02341; EC 2.7.7.7]
- dnaQ (KGI96_00310): DNA polymerase III subunit epsilon [K02342; EC 2.7.7.7]
- KGI96_00795: 3'-5' exonuclease [K02342; EC 2.7.7.7]
- KGI96_05375: DNA polymerase III subunit chi [K02339; EC 2.7.7.7]
- KGI96_00030: DNA polymerase III subunit psi [K02344; EC 2.7.7.7]
- ligA (KGI96_10360): NAD-dependent DNA ligase LigA [K01972; EC 6.5.1.2]
- KGI96_01070: DNA adenine methylase [K06223; EC 2.1.1.72]
- KGI96_01700: Dam family site-specific DNA-(adenine-N6)-methyltransferase [K06223; EC 2.1.1.72]
